Folate metabolism in Bos taurus
Subsystem of 9913 (GEMsforTrophicLevels), a genome-scale metabolic model of Bos taurus. It holds 65 reactions and 25 genes.

1. HMR_3925, EC 1.5.1.34
   dihydrobiopterin + H+ + NADH <=> NAD+ + tetrahydrobiopterin  (cytosol)
   Genes: QDPR
   Evidence: PMID 7317032

2. HMR_4654, EC 1.5.1.3
   folate + NADH <=> dihydrofolate + NAD+  (cytosol)
   Genes: DHFR
   Evidence: PMID 15153070, 1631094, 6882460

3. HMR_4332, EC 1.5.1.3
   dihydrofolate + H+ + NADH <=> NAD+ + THF  (cytosol)
   Genes: DHFR
   Evidence: PMID 15153070, 1631094, 6882460

4. HMR_3972
   formaldehyde + THF => 5,10-methylene-THF + H2O  (cytosol)

5. HMR_4442, EC 1.5.1.5
   5,10-methenyl-THF + NADPH <=> 5,10-methylene-THF + NADP+  (cytosol)
   Genes: MTHFD1
   Evidence: PMID 12937168, 14597174, 15033905, 16171773, 23838, 3053686, 8218174

6. HMR_4446, EC 1.5.1.20
   5,10-methylene-THF + 2 H+ + NADPH => 5-methyl-THF + NADP+  (cytosol)
   Genes: MTHFR
   Evidence: PMID 7920641

7. HMR_4448, EC 1.5.1.20
   5,10-methylene-THF + 2 H+ + NADH => 5-methyl-THF + NAD+  (cytosol)
   Genes: MTHFR
   Evidence: PMID 1119805, 2383427

8. HMR_8144, EC 1.5.1.5
   5,10-methenyl-THF + NADH <=> 5,10-methylene-THF + NAD+  (cytosol)
   Genes: MTHFD1

9. HMR_4333, EC 1.5.1.3
   dihydrofolate + H+ + NADPH <=> NADP+ + THF  (cytosol)
   Genes: DHFR
   Evidence: PMID 15153070, 16171773, 1631094, 6882460, 962851

10. HMR_4338, EC 3.5.4.9, 6.3.4.3
   ATP + formate + THF => 10-formyl-THF + ADP + Pi  (cytosol)
   Genes: MTHFD1
   Evidence: PMID 12024029, 16171773, 3053686

11. HMR_4336, EC 1.5.1.6
   10-formyl-THF + H2O + NADP+ => CO2 + H+ + NADPH + THF  (cytosol)
   Genes: ALDH1L2 or ALDH1L1
   Evidence: PMID 10204077, 12065246, 2733692, 3196754

12. HMR_8108, EC 6.3.2.17
   4 ATP + 4 glutamate + THF => 4 ADP + 4 H+ + pentaglutamyl-folate(THF) + 4 Pi  (cytosol)
   Genes: FPGS

13. HMR_8109, EC 6.3.2.17
   ATP + glutamate + pentaglutamyl-folate(THF) => ADP + H+ + hexaglutamyl-folate(THF) + Pi  (cytosol)
   Genes: FPGS

14. HMR_8110, EC 6.3.2.17
   ATP + glutamate + hexaglutamyl-folate(THF) => ADP + H+ + heptaglutamyl-folate(THF) + Pi  (cytosol)
   Genes: FPGS

15. HMR_4503, EC 3.5.4.9
   10-formyl-THF + H+ <=> 5,10-methenyl-THF + H2O  (cytosol)
   Genes: MTHFD1
   Evidence: PMID 12937168, 16171773, 3053686

16. HMR_3929, EC 4.3.1.4
   5,10-methenyl-THF + NH3 <=> 5-formiminotetrahydrofolate + H+  (cytosol)
   Genes: FTCD
   Evidence: PMID 10673422, 10773664, 14697341, 15272307, 7050870

17. HMR_7908, EC 6.3.2.17
   10-formyl-THF + 4 ATP + 4 glutamate => 10-formyl-THF-glu(5) + 4 ADP + 4 H+ + 4 Pi  (cytosol)
   Genes: FPGS

18. HMR_7910, EC 6.3.2.17
   10-formyl-THF-glu(5) + ATP + glutamate => 10-formyl-THF-glu(6) + ADP + H+ + Pi  (cytosol)
   Genes: FPGS

19. HMR_7912, EC 6.3.2.17
   10-formyl-THF-glu(6) + ATP + glutamate => 10-formyl-THF-glu(7) + ADP + H+ + Pi  (cytosol)
   Genes: FPGS

20. HMR_4655, EC 1.5.1.3
   folate + NADPH <=> dihydrofolate + NADP+  (cytosol)
   Genes: DHFR
   Evidence: PMID 15153070, 16171773, 1631094, 4396284, 6882460, 962851

21. HMR_8105, EC 6.3.2.17
   4 ATP + dihydrofolate + 4 glutamate => 4 ADP + 4 H+ + pentaglutamyl-folate(DHF) + 4 Pi  (cytosol)
   Genes: FPGS

22. HMR_8106, EC 6.3.2.17
   ATP + glutamate + pentaglutamyl-folate(DHF) => ADP + H+ + hexaglutamyl-folate(DHF) + Pi  (cytosol)
   Genes: FPGS

23. HMR_8107, EC 6.3.2.17
   ATP + glutamate + hexaglutamyl-folate(DHF) => ADP + H+ + heptaglutamyl-folate(DHF) + Pi  (cytosol)
   Genes: FPGS

24. HMR_4656, EC 1.5.1.3
   folate + NADPH => dihydrofolate + NADP+  (mitochondria)
   Genes: DHFR
   Evidence: PMID 15153070, 16171773, 1631094, 4396284, 6882460, 962851

25. HMR_4335, EC 1.5.1.3
   dihydrofolate + H+ + NADPH <=> NADP+ + THF  (mitochondria)
   Genes: DHFR
   Evidence: PMID 15153070, 16171773, 1631094, 6882460, 962851

26. HMR_3923, EC 1.8.1.4, 2.1.2.10
   glycine + NAD+ + THF => 5,10-methylene-THF + CO2 + H+ + NADH + NH3  (mitochondria)
   Genes: (GCSH or LOC614208 or ENSBTAG00000030841 or ENSBTAG00000031076 or ENSBTAG00000046345 or ENSBTAG00000046978) and DLD and AMT
   Evidence: PMID 7916605

27. HMR_4440, EC 1.5.1.15
   5,10-methenyl-THF + NADH <=> 5,10-methylene-THF + NAD+  (mitochondria)
   Genes: MTHFD2 or MTHFD2L
   Evidence: PMID 12024029, 1392622, 16171773, 3258307, 8218174

28. HMR_4444, EC 1.5.1.5
   5,10-methenyl-THF + NADPH <=> 5,10-methylene-THF + NADP+  (mitochondria)
   Genes: MTHFD2 or MTHFD1 or MTHFD1L
   Evidence: PMID 12937168, 14597174, 15033905, 16171773, 23838, 3053686, 8218174

29. HMR_4340, EC 3.5.4.9, 6.3.4.3
   ATP + formate + THF => 10-formyl-THF + ADP + Pi  (mitochondria)
   Genes: MTHFD2 or MTHFD1L or MTHFD2L
   Evidence: PMID 12024029, 16171773, 3053686

30. HMR_4505, EC 3.5.4.9
   10-formyl-THF + H+ <=> 5,10-methenyl-THF + H2O  (mitochondria)
   Genes: MTHFD2 or MTHFD1L or MTHFD2L
   Evidence: PMID 12937168, 16171773, 3053686

31. HMR_4665, EC 2.1.2.10
   5,10-methenyl-THF + H2O => 5-formyl-THF + H+  (mitochondria)
   Genes: (GCSH or LOC614208 or ENSBTAG00000030841 or ENSBTAG00000031076 or ENSBTAG00000046345 or ENSBTAG00000046978) and DLD and AMT
   Evidence: PMID 7916605

32. HMR_4666, EC 6.3.3.2
   5-formyl-THF + ATP => 5,10-methenyl-THF + ADP + Pi  (mitochondria)
   Genes: ENSBTAG00000017102 or MTHFS
   Evidence: PMID 12207015, 12764149, 8522195

33. HMR_7909, EC 6.3.2.17
   10-formyl-THF + 4 ATP + 4 glutamate => 10-formyl-THF-glu(5) + 4 ADP + 4 H+ + 4 Pi  (mitochondria)
   Genes: FPGS

34. HMR_7911, EC 6.3.2.17
   10-formyl-THF-glu(5) + ATP + glutamate => 10-formyl-THF-glu(6) + ADP + H+ + Pi  (mitochondria)
   Genes: FPGS

35. HMR_7913, EC 6.3.2.17
   10-formyl-THF-glu(6) + ATP + glutamate => 10-formyl-THF-glu(7) + ADP + H+ + Pi  (mitochondria)
   Genes: FPGS

36. HMR_8115, EC 6.3.2.17
   4 ATP + 4 glutamate + THF => 4 ADP + 4 H+ + pentaglutamyl-folate(THF) + 4 Pi  (mitochondria)
   Genes: FPGS

37. HMR_8116, EC 6.3.2.17
   ATP + glutamate + pentaglutamyl-folate(THF) => ADP + H+ + hexaglutamyl-folate(THF) + Pi  (mitochondria)
   Genes: FPGS

38. HMR_8117, EC 6.3.2.17
   ATP + glutamate + hexaglutamyl-folate(THF) => ADP + H+ + heptaglutamyl-folate(THF) + Pi  (mitochondria)
   Genes: FPGS

39. HMR_8112, EC 6.3.2.17
   4 ATP + dihydrofolate + 4 glutamate => 4 ADP + 4 H+ + pentaglutamyl-folate(DHF) + 4 Pi  (mitochondria)
   Genes: FPGS

40. HMR_8113, EC 6.3.2.17
   ATP + glutamate + pentaglutamyl-folate(DHF) => ADP + H+ + hexaglutamyl-folate(DHF) + Pi  (mitochondria)
   Genes: FPGS

41. HMR_8114, EC 6.3.2.17
   ATP + glutamate + hexaglutamyl-folate(DHF) => ADP + H+ + heptaglutamyl-folate(DHF) + Pi  (mitochondria)
   Genes: FPGS

42. 5-Formyltetrahydrofolate:L-Glutamate N-Formiminotransferase, EC 2.1.2.5
   5-formyl-THF + glutamate => H+ + THF + N-formyl-L-glutamate  (cytosol)
   Genes: FTCD

43. HMR_7145, EC 4.1.99.18
   GTP + H2O => cPMP + PPi  (cytosol)
   Genes: MOCS1

44. HMR_7146
   cPMP + 7 H+ + 8 NADPH + 2 PAPS => 8 H2O + molybdopterin + 8 NADP+ + 2 PAP  (cytosol)
   Genes: MOCS2

45. HMR_7147, EC 2.7.7.75
   ATP + H+ + molybdopterin => adenylated molybdopterin + PPi  (cytosol)
   Genes: GPHN

46. HMR_7922, EC 3.4.19.9
   10-formyl-THF-glu(7) + H2O => 10-formyl-THF-glu(6) + glutamate  (extracellular)
   Genes: GGH

47. HMR_7921, EC 3.4.19.9
   10-formyl-THF-glu(6) + H2O => 10-formyl-THF-glu(5) + glutamate  (extracellular)
   Genes: GGH

48. HMR_7920, EC 3.4.19.9
   10-formyl-THF-glu(5) + 4 H2O => 10-formyl-THF + 4 glutamate  (extracellular)
   Genes: GGH

49. HMR_7925, EC 3.4.19.9
   10-formyl-THF-glu(7) + H2O => 10-formyl-THF-glu(6) + glutamate  (lysosome)
   Genes: GGH

50. HMR_7919, EC 3.4.19.9
   10-formyl-THF-glu(6) + H2O => 10-formyl-THF-glu(5) + glutamate  (lysosome)
   Genes: GGH

51. HMR_7916, EC 3.4.19.9
   10-formyl-THF-glu(5) + 4 H2O => 10-formyl-THF + 4 glutamate  (lysosome)
   Genes: GGH

52. HMR_8139, EC 3.4.19.9
   H2O + heptaglutamyl-folate(DHF) => glutamate + hexaglutamyl-folate(DHF)  (extracellular)
   Genes: GGH

53. HMR_8135, EC 3.4.19.9
   H2O + hexaglutamyl-folate(DHF) => glutamate + pentaglutamyl-folate(DHF)  (extracellular)
   Genes: GGH

54. HMR_8129, EC 3.4.19.9
   4 H2O + pentaglutamyl-folate(DHF) => dihydrofolate + 4 glutamate  (extracellular)
   Genes: GGH

55. HMR_8140, EC 3.4.19.9
   H2O + heptaglutamyl-folate(DHF) => glutamate + hexaglutamyl-folate(DHF)  (lysosome)
   Genes: GGH

56. HMR_8136, EC 3.4.19.9
   H2O + hexaglutamyl-folate(DHF) => glutamate + pentaglutamyl-folate(DHF)  (lysosome)
   Genes: GGH

57. HMR_8130, EC 3.4.19.9
   4 H2O + pentaglutamyl-folate(DHF) => dihydrofolate + 4 glutamate  (lysosome)
   Genes: GGH

58. HMR_8141, EC 3.4.19.9
   H2O + heptaglutamyl-folate(THF) => glutamate + hexaglutamyl-folate(THF)  (extracellular)
   Genes: GGH

59. HMR_8137, EC 3.4.19.9
   H2O + hexaglutamyl-folate(THF) => glutamate + pentaglutamyl-folate(THF)  (extracellular)
   Genes: GGH

60. HMR_8132, EC 3.4.19.9
   4 H2O + pentaglutamyl-folate(THF) => 4 glutamate + THF  (extracellular)
   Genes: GGH

61. HMR_8142, EC 3.4.19.9
   H2O + heptaglutamyl-folate(THF) => glutamate + hexaglutamyl-folate(THF)  (lysosome)
   Genes: GGH

62. HMR_8138, EC 3.4.19.9
   H2O + hexaglutamyl-folate(THF) => glutamate + pentaglutamyl-folate(THF)  (lysosome)
   Genes: GGH

63. HMR_8133, EC 3.4.19.9
   4 H2O + pentaglutamyl-folate(THF) => 4 glutamate + THF  (lysosome)
   Genes: GGH

64. HMR_8143, EC 6.3.3.2
   5-formyl-THF + ATP => 5,10-methenyl-THF + ADP + Pi  (cytosol)
   Genes: ENSBTAG00000017102 or MTHFS

65. HMR_8758, EC 1.5.1.6
   formate + NAD+ => CO2 + NADH  (cytosol)
   Genes: ALDH1L2 or ALDH1L1

Genes: GCSH, LOC614208, ENSBTAG00000030841, ENSBTAG00000031076, ENSBTAG00000046345, ENSBTAG00000046978, DLD, AMT, QDPR, FTCD, DHFR, ALDH1L2, ALDH1L1, MTHFD1, MTHFD2, MTHFD1L, MTHFD2L, MTHFR, ENSBTAG00000017102, MTHFS, MOCS1, MOCS2, GPHN, FPGS, GGH